tRNA Charging in Veillonella montpellierensis DNF00314
Subsystem of AGORA2 Veillonella montpellierensis DNF00314, a genome-scale metabolic model of Veillonella montpellierensis DNF00314, version 2.01. It holds 3 reactions and 4 genes.

reaction | equation | compartment | EC | gene rule | PMID
Prolyl-tRNA synthetase | ATP + L-proline + tRNA(Pro) → AMP + Diphosphate + L-Prolyl-tRNA(Pro) | cytosol | 6.1.1.15 | HMPREF0872_RS01005 | -
glutamyl-tRNA reductase | L-Glutamyl-tRNA(Glu) + H+ + NADPH → L-Glutamate 1-semialdehyde + NADP+ + tRNA (Glu) | cytosol | 1.2.1.70 | HMPREF0872_RS04960 | -
Glutamyl-tRNA synthetase | ATP + L-glutamate + tRNA (Glu) → AMP + L-Glutamyl-tRNA(Glu) + Diphosphate | cytosol | 6.1.1.17 | HMPREF0872_RS02875 or HMPREF0872_RS00715 | -

Genes: HMPREF0872_RS04960, HMPREF0872_RS02875, HMPREF0872_RS00715, HMPREF0872_RS01005